UMP biosynthesis via de novo pathway in Streptomyces alkaliphilus

Class: Pyrimidine metabolism. Proteins placed by automatic annotation (unreviewed entries).

Sub-pathway: (S)-dihydroorotate from bicarbonate
Step 1 of 3: carbamoyl-phosphate synthase (glutamine-hydrolyzing) (EC 6.3.5.5); glutaminase (EC 3.5.1.2). Genes: carA (FNQ90_13320, A0A7W3TE07)
  hydrogencarbonate + L-glutamine + 2 ATP + H2O = carbamoyl phosphate + L-glutamate + 2 ADP + phosphate + 2 H(+) [RHEA:18633]
  L-glutamine + H2O = L-glutamate + NH4(+) [RHEA:15889]
Step 1 of 3: carbamoyl-phosphate synthase (glutamine-hydrolyzing) (EC 6.3.5.5); carbamoyl-phosphate synthase (ammonia) (EC 6.3.4.16). Genes: carB (FNQ90_13315, A0A7W3TDX8)
  hydrogencarbonate + L-glutamine + 2 ATP + H2O = carbamoyl phosphate + L-glutamate + 2 ADP + phosphate + 2 H(+) [RHEA:18633]
  hydrogencarbonate + NH4(+) + 2 ATP = carbamoyl phosphate + 2 ADP + phosphate + 2 H(+) [RHEA:18029]
Step 2 of 3: aspartate carbamoyltransferase (EC 2.1.3.2). Genes: pyrB (FNQ90_07460, A0A7W3TBZ0)
  carbamoyl phosphate + L-aspartate = N-carbamoyl-L-aspartate + phosphate + H(+) [RHEA:20013]
Step 3 of 3: dihydroorotase (EC 3.5.2.3). Genes: pyrC (FNQ90_07455, A0A7W3TBS4)
  (S)-dihydroorotate + H2O = N-carbamoyl-L-aspartate + H(+) [RHEA:24296]

Sub-pathway: orotate from (S)-dihydroorotate (quinone route)
Step 1 of 1: dihydroorotate dehydrogenase (quinone) (EC 1.3.5.2). Genes: pyrD (FNQ90_08255, A0A7W3TC91)
  (S)-dihydroorotate + a quinone = orotate + a quinol [RHEA:30187]

Sub-pathway: UMP from orotate
Step 1 of 2: orotate phosphoribosyltransferase (EC 2.4.2.10). Genes: pyrE (FNQ90_20765, A0A7W3Y3H6)
  orotidine 5'-phosphate + diphosphate = orotate + 5-phospho-alpha-D-ribose 1-diphosphate [RHEA:10380]
Step 2 of 2: orotidine-5'-phosphate decarboxylase (EC 4.1.1.23). Genes: pyrF (FNQ90_08250, A0A7W3TC77)
  orotidine 5'-phosphate + H(+) = UMP + CO2 [RHEA:11596]
